Organism: [Bacillus] selenitireducens MLS10. Proteins placed by automatic annotation (unreviewed entries).

Member: glycine hydroxymethyltransferase (EC 2.1.2.1). Genes: glyA (Bsel_3163, D6Y0S7)
  (6R)-5,10-methylene-5,6,7,8-tetrahydrofolate + glycine + H2O = (6S)-5,6,7,8-tetrahydrofolate + L-serine [RHEA:15481]
Member: formate--tetrahydrofolate ligase (EC 6.3.4.3). Genes: fhs (Bsel_2156, D6XVC2)
  (6S)-5,6,7,8-tetrahydrofolate + formate + ATP = (6R)-10-formyltetrahydrofolate + ADP + phosphate [RHEA:20221]
Member: methenyltetrahydrofolate cyclohydrolase (EC 3.5.4.9); methylenetetrahydrofolate dehydrogenase (NADP(+)) (EC 1.5.1.5). Genes: folD (Bsel_2269, D6XW19)
  (6R)-5,10-methenyltetrahydrofolate + H2O = (6R)-10-formyltetrahydrofolate + H(+) [RHEA:23700]
  (6R)-5,10-methylene-5,6,7,8-tetrahydrofolate + NADP(+) = (6R)-5,10-methenyltetrahydrofolate + NADPH [RHEA:22812]

Pathway: tetrahydrofolate interconversion (one-carbon metabolism) in [Bacillus] selenitireducens MLS10.
